Coronavirus disease - COVID-19 - Macaca fascicularis (crab-eating macaque) (part 2 of 2)
KEGG pathway mcf05171
Organism: Macaca fascicularis (crab-eating macaque) (Eukaryotes > Animals > Mammals > Primates)
Genes are placed on KEGG's reference pathway by orthology. The organism may not use every step.

Genes:
102127500: large ribosomal subunit protein eL42-like [K02929]
102128841: large ribosomal subunit protein eL42-like [K02929]
102130413: large ribosomal subunit protein eL42-like [K02929]
RPL36AL (102130491): ribosomal protein eL42-like [K02929]
102136999: large ribosomal subunit protein eL42-like [K02929]
102140896: large ribosomal subunit protein eL42-like [K02929]
107127349: large ribosomal subunit protein eL42 [K02929]
RPL4 (101926700): large ribosomal subunit protein uL4 [K02930]
RPL5 (101866097): large ribosomal subunit protein uL18 isoform X1 [K02932]
102122478: large subunit ribosomal protein L5e [K02932]
102146690: large ribosomal subunit protein uL18-like [K02932]
RPL6 (102128932): large ribosomal subunit protein eL6 [K02934]
102123876: large ribosomal subunit protein eL8 [K02936]
102137173: large ribosomal subunit protein eL8 [K02936]
107129441: large ribosomal subunit protein eL8 [K02936]
RPL7 (101866393): large ribosomal subunit protein uL30 [K02937]
102120783: large ribosomal subunit protein uL30-like [K02937]
102135504: large ribosomal subunit protein uL30 [K02937]
135968381: large ribosomal subunit protein uL30-like [K02937]
RPL8 (101866434): large ribosomal subunit protein uL2 [K02938]
RPL9 (101866165): large ribosomal subunit protein uL6 [K02940]
102125197: large ribosomal subunit protein uL6-like [K02940]
RPLP0 (101926257): large ribosomal subunit protein uL10 [K02941]
RPLP1 (102135215): large ribosomal subunit protein P1 [K02942]
RPLP2 (101866765): large ribosomal subunit protein P2 isoform X1 [K02943]
RPS10 (101926852): small ribosomal subunit protein eS10 isoform X3 [K02947]
102133108: small ribosomal subunit protein eS10-like [K02947]
102137532: small ribosomal subunit protein eS10-like [K02947]
123567500: small ribosomal subunit protein eS10-like [K02947]
123570897: small ribosomal subunit protein eS10 [K02947]
RPS11 (102128541): small ribosomal subunit protein uS17 [K02949]
102129434: small ribosomal subunit protein uS17-like [K02949]
102137032: small ribosomal subunit protein uS17-like [K02949]
102120310: small ribosomal subunit protein eS12-like [K02951]
102126150: small ribosomal subunit protein eS12-like [K02951]
102126208: small ribosomal subunit protein eS12-like [K02951]
102132133: small ribosomal subunit protein eS12-like [K02951]
102138668: small ribosomal subunit protein eS12-like [K02951]
RPS12 (102143119): small ribosomal subunit protein eS12 isoform X2 [K02951]
102144920: small ribosomal subunit protein eS12-like [K02951]
107129735: small ribosomal subunit protein eS12-like [K02951]
RPS13 (101865402): small ribosomal subunit protein uS15 isoform X1 [K02953]
102118617: small ribosomal subunit protein uS15-like [K02953]
102127453: small ribosomal subunit protein uS15-like [K02953]
102128946: small ribosomal subunit protein uS15-like [K02953]
102145447: small ribosomal subunit protein uS15-like [K02953]
RPS14 (102132807): small ribosomal subunit protein uS11 [K02955]
102134187: small ribosomal subunit protein uS11-like [K02955]
102128076: small ribosomal subunit protein uS8-like [K02957]
102130617: LOW QUALITY PROTEIN: small ribosomal subunit protein uS8 [K02957]
RPS15A (102136972): small ribosomal subunit protein uS8 [K02957]
102138338: small ribosomal subunit protein uS8-like [K02957]
102142282: small ribosomal subunit protein uS8-like [K02957]
102146977: small ribosomal subunit protein uS8-like [K02957]
123569847: small ribosomal subunit protein uS8-like [K02957]
123574665: small ribosomal subunit protein uS8-like [K02957]
135967654: small ribosomal subunit protein uS8-like [K02957]
RPS15 (102122855): small ribosomal subunit protein uS19 isoform X1 [K02958]
102132311: 40S ribosomal protein S15-like [K02958]
102140415: small ribosomal subunit protein uS19-like [K02958]
RPS16 (101865856): small ribosomal subunit protein uS9 [K02960]
102141034: small ribosomal subunit protein uS9-like [K02960]
107128909: LOW QUALITY PROTEIN: small ribosomal subunit protein uS9 [K02960]
RPS17 (101866627): small ribosomal subunit protein eS17 [K02962]
102115405: small ribosomal subunit protein eS17-like [K02962]
102124658: small ribosomal subunit protein eS17 [K02962]
102136006: small ribosomal subunit protein eS17 isoform X5 [K02962]
107126382: small ribosomal subunit protein eS17-like [K02962]
135964437: small ribosomal subunit protein eS17 [K02962]
135967838: small ribosomal subunit protein eS17 [K02962]
135971304: small ribosomal subunit protein eS17 [K02962]
102123721: small ribosomal subunit protein uS13-like [K02964]
102128483: small ribosomal subunit protein uS13-like [K02964]
RPS18 (102130349): small ribosomal subunit protein uS13 [K02964]
102130732: small ribosomal subunit protein uS13-like [K02964]
102138653: small ribosomal subunit protein uS13-like [K02964]
107126725: small ribosomal subunit protein uS13 [K02964]
135964381: small ribosomal subunit protein uS13-like [K02964]
RPS19 (101866757): small ribosomal subunit protein eS19 [K02966]
101865064: small ribosomal subunit protein uS10 [K02969]
RPS20 (101866725): small ribosomal subunit protein uS10 [K02969]
102115977: small ribosomal subunit protein uS10 [K02969]
102121754: small ribosomal subunit protein uS10-like [K02969]
102125626: small ribosomal subunit protein uS10-like [K02969]
102141967: small ribosomal subunit protein uS10-like [K02969]
102142150: small ribosomal subunit protein uS10-like [K02969]
107127049: small ribosomal subunit protein uS10-like [K02969]
135964754: small ribosomal subunit protein uS10 [K02969]
RPS21 (102144528): small ribosomal subunit protein eS21 [K02971]
123573503: small ribosomal subunit protein eS21-like [K02971]
RPS23 (102115151): small ribosomal subunit protein uS12 [K02973]
102118479: small ribosomal subunit protein uS12-like [K02973]
102124527: LOW QUALITY PROTEIN: small ribosomal subunit protein uS12-like [K02973]
RPS24 (101865255): small ribosomal subunit protein eS24 isoform X2 [K02974]
123574444: small ribosomal subunit protein eS24-like [K02974]
RPS25 (101864921): small ribosomal subunit protein eS25 [K02975]
102117893: small ribosomal subunit protein eS25-like [K02975]
RPS26 (102115597): small ribosomal subunit protein eS26 [K02976]
102139875: small ribosomal subunit protein eS26 [K02976]
135968870: small ribosomal subunit protein eS26 [K02976]
101864869: ubiquitin-40S ribosomal protein S27a [K02977]
102123991: ubiquitin-40S ribosomal protein S27a-like [K02977]
102141400: ubiquitin-40S ribosomal protein S27a-like [K02977]
RPS27A (102142514): ubiquitin-ribosomal protein eS31 fusion protein [K02977]
102146874: ubiquitin-40S ribosomal protein S27a-like [K02977]
123569875: ubiquitin-ribosomal protein eS31 fusion protein-like isoform X1 [K02977]
RPS27L (101866206): ribosomal protein eS27-like [K02978]
102116449: small ribosomal subunit protein eS27-like [K02978]
102119942: small ribosomal subunit protein eS27-like [K02978]
102120544: small ribosomal subunit protein eS27-like [K02978]
102121435: small ribosomal subunit protein eS27-like [K02978]
102124437: small ribosomal subunit protein eS27-like [K02978]
102132032: small ribosomal subunit protein eS27 [K02978]
102132614: small ribosomal subunit protein eS27-like [K02978]
RPS27 (102132820): small ribosomal subunit protein eS27 isoform X1 [K02978]
102142441: small ribosomal subunit protein eS27-like [K02978]
102145925: small ribosomal subunit protein eS27-like [K02978]
107130158: small ribosomal subunit protein eS27-like [K02978]
123567685: small ribosomal subunit protein eS27-like [K02978]
123567692: small ribosomal subunit protein eS27-like [K02978]
135967044: small ribosomal subunit protein eS27-like [K02978]
135968653: small ribosomal subunit protein eS27-like [K02978]
102129332: small ribosomal subunit protein eS28-like [K02979]
RPS28 (102134427): small ribosomal subunit protein eS28 [K02979]
123566804: small ribosomal subunit protein eS28-like [K02979]
123572469: small ribosomal subunit protein eS28-like [K02979]
135965508: small ribosomal subunit protein eS28 [K02979]
RPS29 (102127171): small ribosomal subunit protein uS14 [K02980]
107128627: small ribosomal subunit protein uS14-like [K02980]
107129797: small ribosomal subunit protein uS14-like [K02980]
123568079: small ribosomal subunit protein uS14-like [K02980]
123568788: small ribosomal subunit protein uS14-like [K02980]
123569234: small ribosomal subunit protein uS14-like [K02980]
123572179: small ribosomal subunit protein uS14-like [K02980]
123573696: small ribosomal subunit protein uS14-like [K02980]
135969783: small ribosomal subunit protein uS14-like [K02980]
102126231: 40S ribosomal protein S2-like [K02981]
RPS2 (102133912): small ribosomal subunit protein uS5 isoform X1 [K02981]
135970281: small ribosomal subunit protein uS5 [K02981]
FAU (102117052): ubiquitin-like FUBI-ribosomal protein eS30 fusion protein [K02983]
RPS3A (101866348): small ribosomal subunit protein eS1 [K02984]
102123730: small ribosomal subunit protein eS1-like [K02984]
102124886: small ribosomal subunit protein eS1-like [K02984]
102132906: small ribosomal subunit protein eS1-like [K02984]
102132960: small ribosomal subunit protein eS1-like [K02984]
RPS3 (101926445): small ribosomal subunit protein uS3 [K02985]
RPS4X (101926701): small ribosomal subunit protein eS4, X isoform isoform X1 [K02987]
102116687: small ribosomal subunit protein eS4, X isoform-like [K02987]
102119952: small ribosomal subunit protein eS4, X isoform-like [K02987]
102122273: small ribosomal subunit protein eS4, X isoform-like [K02987]
135971245: small ribosomal subunit protein eS4, X isoform [K02987]
RPS4Y1 (141409502): small ribosomal subunit protein eS4, Y isoform X1 [K02987]
141409550: small ribosomal subunit protein eS4, Y isoform X4 [K02987]
RPS5 (102134551): small ribosomal subunit protein uS7 [K02989]
102140438: small ribosomal subunit protein uS7-like [K02989]
RPS6 (101867274): small ribosomal subunit protein eS6 isoform X1 [K02991]
102129682: LOW QUALITY PROTEIN: small ribosomal subunit protein eS6 [K02991]
123574044: 40S ribosomal protein S6-like [K02991]
RPS7 (101865213): small ribosomal subunit protein eS7 [K02993]
102134374: small ribosomal subunit protein eS8 [K02995]
RPS8 (102135607): small ribosomal subunit protein eS8 [K02995]
RPS9 (102126500): small ribosomal subunit protein uS4 [K02997]
135971292: small ribosomal subunit protein uS4 [K02997]
RPSA (101864835): small ribosomal subunit protein uS2 [K02998]
102121636: small ribosomal subunit protein uS2-like [K02998]
102141485: small ribosomal subunit protein uS2-like [K02998]
102143921: small ribosomal subunit protein uS2-like [K02998]
102144671: LOW QUALITY PROTEIN: small ribosomal subunit protein uS2B [K02998]
107127060: small ribosomal subunit protein uS2-like [K02998]
107130196: small ribosomal subunit protein uS2 [K02998]
123567586: small ribosomal subunit protein uS2-like [K02998]
123571398: small ribosomal subunit protein uS2-like [K02998]
135965113: small ribosomal subunit protein uS2-like [K02998]
135971010: small ribosomal subunit protein uS2B-like [K02998]
TNF (102139631): tumor necrosis factor [K03156]
TNFRSF1A (102135285): tumor necrosis factor receptor superfamily member 1A [K03158]
TRAF3 (102141355): TNF receptor-associated factor 3 isoform X1 [K03174]
TRAF6 (102128596): TNF receptor-associated factor 6 [K03175; EC 2.3.2.27]
VWF (102132631): von Willebrand factor isoform X1 [K03900]
FGA (102119374): fibrinogen alpha chain [K03903]
FGB (102118738): fibrinogen beta chain [K03904]
FGG (102119751): fibrinogen gamma chain [K03905]
F13B (102136369): coagulation factor XIII B chain isoform X1 [K03906]
F13A1 (102126128): coagulation factor XIII A chain isoform X1 [K03917; EC 2.3.2.13]
C1QA (107126479): complement C1q subcomponent subunit A [K03986]
C1QB (102139434): complement C1q subcomponent subunit B [K03987]
C1QC (102130549): complement C1q subcomponent subunit C isoform X1 [K03988]
C4A (102123546): complement C4-A isoform X1 [K03989]
C4B (102132156): complement C4-B [K03989]
C3 (102131458): complement C3 [K03990]
102119426: mannose-binding protein A-like [K03991]
MBL2 (102120567): mannose-binding protein C isoform X1 [K03991]
123575476: LOW QUALITY PROTEIN: mannose-binding protein A-like [K03991]
MASP1 (101866962): mannan-binding lectin serine protease 1 isoform X2 [K03992; EC 3.4.21.-]
C5 (102125658): complement C5 isoform X1 [K03994]
C6 (102116032): complement component C6 [K03995]
C7 (102147055): complement component C7 [K03996]
C8A (102133722): complement component C8 alpha chain isoform X1 [K03997]
C8B (102133338): complement component C8 beta chain isoform X1 [K03998]
C8G (102126692): complement component C8 gamma chain [K03999]
C9 (102137382): complement component C9 [K04000]
C3AR1 (102118947): C3a anaphylatoxin chemotactic receptor [K04009]
C5AR1 (102122506): C5a anaphylatoxin chemotactic receptor 1 isoform X1 [K04010]
AGTR1 (102130940): type-1 angiotensin II receptor isoform X1 [K04166]
MAS1 (102118069): proto-oncogene Mas [K04303]
EGFR (102138724): epidermal growth factor receptor isoform X1 [K04361; EC 2.7.10.1]
MAPK3 (102116996): mitogen-activated protein kinase 3 isoform X1 [K04371; EC 2.7.11.24]
MAPK1 (102145011): mitogen-activated protein kinase 1 [K04371; EC 2.7.11.24]
FOS (102143716): protein C-Fos [K04379]
TAB2 (101865975): TGF-beta-activated kinase 1 and MAP3K7-binding protein 2 [K04404]
MAP3K7 (102140498): mitogen-activated protein kinase kinase kinase 7 isoform X1 [K04427; EC 2.7.11.25]
MAPK9 (102118497): mitogen-activated protein kinase 9 isoform X1 [K04440; EC 2.7.11.24]
MAPK10 (102121272): mitogen-activated protein kinase 10 isoform X1 [K04440; EC 2.7.11.24]
MAPK8 (102126339): mitogen-activated protein kinase 8 isoform X2 [K04440; EC 2.7.11.24]
MAPK12 (101867305): mitogen-activated protein kinase 12 isoform X1 [K04441; EC 2.7.11.24]
MAPK13 (101867352): mitogen-activated protein kinase 13 isoform X2 [K04441; EC 2.7.11.24]
MAPK14 (101926770): mitogen-activated protein kinase 14 isoform X3 [K04441; EC 2.7.11.24]
MAPK11 (102134421): mitogen-activated protein kinase 11 isoform X1 [K04441; EC 2.7.11.24]
JUN (102126446): transcription factor Jun [K04448]
CHUK (102115964): inhibitor of nuclear factor kappa-B kinase subunit alpha isoform X1 [K04467; EC 2.7.11.10]
IL1B (102119749): interleukin-1 beta [K04519]
STAT3 (102118402): signal transducer and activator of transcription 3 isoform X1 [K04692]
IRF9 (102142271): interferon regulatory factor 9 isoform X1 [K04693]
MYD88 (101866832): myeloid differentiation primary response protein MyD88 isoform X1 [K04729]
IRAK1 (102134829): interleukin-1 receptor-associated kinase 1 isoform X1 [K04730; EC 2.7.11.1]
IRAK4 (102140231): interleukin-1 receptor-associated kinase 4 isoform X1 [K04733; EC 2.7.11.1]
NFKBIA (101867458): NF-kappa-B inhibitor alpha [K04734]
RELA (101867324): transcription factor p65 isoform X1 [K04735]
IL6R (102116430): interleukin 6 receptor [K05055]
IL6R (102117292): LOW QUALITY PROTEIN: interleukin-6 receptor subunit alpha [K05055]
IL6ST (101926138): interleukin-6 receptor subunit beta isoform X2 [K05060]
IFNAR1 (101926190): interferon alpha/beta receptor 1 isoform X3 [K05130]
IFNAR2 (102140083): interferon alpha/beta receptor 2 isoform X2 [K05131]
TLR3 (102138517): toll-like receptor 3 [K05401]
TLR7 (102139628): toll-like receptor 7 [K05404]
IL6 (102138971): interleukin-6 precursor [K05405]
IL12A (102115316): interleukin-12 subunit alpha [K05406]
TBK1 (102144774): serine/threonine-protein kinase TBK1 isoform X1 [K05410; EC 2.7.11.10]
IRF3 (102132745): interferon regulatory factor 3 isoform X1 [K05411]
102115289: interferon alpha-17 [K05414]
102140303: interferon alpha-1/13 [K05414]
IFNA8 (102140954): interferon alpha-8 [K05414]
102141352: interferon alpha-1/13-like [K05414]
102141744: interferon alpha-1/13 [K05414]
IFNA2 (102142148): interferon alpha-2 [K05414]
IFNA6 (102143043): interferon alpha-6 [K05414]
102144479: interferon alpha-14 [K05414]
102144833: interferon alpha-4-like [K05414]
102145208: interferon alpha-10 [K05414]
102145962: interferon alpha-17 [K05414]
102146344: interferon alpha-17-like [K05414]
102146717: interferon alpha-17 [K05414]
102147079: interferon alpha-17-like [K05414]
123569038: interferon alpha-17-like [K05414]
135967426: interferon alpha [K05414]
IFNB1 (102115670): interferon beta [K05415]
CSF3 (102123087): granulocyte colony-stimulating factor isoform X1 [K05423]
IL12B (102124858): interleukin-12 subunit beta [K05425]
CSF2 (102118747): granulocyte-macrophage colony-stimulating factor isoform X1 [K05427]
IL2 (102129830): interleukin-2 [K05429]
SYK (102145713): tyrosine-protein kinase SYK isoform X1 [K05855; EC 2.7.10.2]
PLCG2 (102117471): 1-phosphatidylinositol 4,5-bisphosphate phosphodiesterase gamma-2 isoform X1 [K05859; EC 3.1.4.11]
ADAM17 (102116784): disintegrin and metalloproteinase domain-containing protein 17 isoform X1 [K06059; EC 3.4.24.86]
FCGR2A (102143568): low affinity immunoglobulin gamma Fc region receptor II-a isoform X1 [K06472]
SELP (102141875): P-selectin [K06496]
NRP1 (102145235): neuropilin-1 isoform X1 [K06724]
102118733: putative V-set and immunoglobulin domain-containing-like protein IGHV4OR15-8 [K06856]
102122532: immunoglobulin heavy variable 4-4 [K06856]
102124047: uncharacterized protein LOC102124047 [K06856]
102124737: putative V-set and immunoglobulin domain-containing-like protein IGHV4OR15-8 [K06856]
102125506: putative V-set and immunoglobulin domain-containing-like protein IGHV4OR15-8 [K06856]
102127638: putative V-set and immunoglobulin domain-containing-like protein IGHV4OR15-8 [K06856]
102128954: putative V-set and immunoglobulin domain-containing-like protein IGHV4OR15-8 [K06856]
102129333: putative V-set and immunoglobulin domain-containing-like protein IGHV4OR15-8 [K06856]
102132406: putative V-set and immunoglobulin domain-containing-like protein IGHV4OR15-8 [K06856]
102135686: putative V-set and immunoglobulin domain-containing-like protein IGHV4OR15-8 [K06856]
102136084: uncharacterized LOC102136084 [K06856]
102136483: uncharacterized LOC102136483 [K06856]
102136874: putative V-set and immunoglobulin domain-containing-like protein IGHV4OR15-8 [K06856]
102137633: putative V-set and immunoglobulin domain-containing-like protein IGHV4OR15-8 [K06856]
102139130: putative V-set and immunoglobulin domain-containing-like protein IGHV4OR15-8 [K06856]
102140263: uncharacterized LOC102140263 [K06856]
102141453: uncharacterized LOC102141453 [K06856]
107128638: immunoglobulin heavy chain [K06856]
107130290: uncharacterized protein LOC107130290 [K06856]
123574606: uncharacterized protein LOC123574606 [K06856]
135971582: immunoglobulin heavy chain [K06856]
IKBKB (102146604): inhibitor of nuclear factor kappa-B kinase subunit beta isoform X1 [K07209; EC 2.7.11.10]
IKBKG (102115368): NF-kappa-B essential modulator isoform X1 [K07210]
135964355: NF-kappa-B essential modulator isoform X1 [K07210]
IKBKE (102126428): inhibitor of nuclear factor kappa-B kinase subunit epsilon isoform X1 [K07211; EC 2.7.11.10]
HBEGF (102120009): proheparin-binding EGF-like growth factor [K08523]
TMPRSS2 (102137447): transmembrane protease serine 2 isoform X1 [K09633; EC 3.4.21.122]
ACE2 (102130864): angiotensin-converting enzyme 2 [K09708; EC 3.4.17.23]
CXCL8 (102127272): interleukin-8 [K10030]
TLR2 (102146068): toll-like receptor 2 isoform X1 [K10159]
TLR4 (102136906): toll-like receptor 4 isoform X1 [K10160]
TLR8 (102139990): toll-like receptor 8 precursor [K10170]
JAK1 (102123983): tyrosine-protein kinase JAK1 isoform X1 [K11217; EC 2.7.10.2]
TYK2 (102143094): non-receptor tyrosine-protein kinase TYK2 isoform X2 [K11219; EC 2.7.10.2]
STAT1 (101925134): signal transducer and activator of transcription 1-alpha/beta isoform X2 [K11220]
STAT2 (102133020): signal transducer and activator of transcription 2 isoform X1 [K11221]
ISG15 (102119028): ubiquitin-like protein ISG15 isoform X1 [K12159]
RIGI (102141351): antiviral innate immune response receptor RIG-I isoform X1 [K12646; EC 5.6.2.6]
IFIH1 (102135560): interferon-induced helicase C domain-containing protein 1 [K12647; EC 5.6.2.6]
MAVS (102132372): mitochondrial antiviral-signaling protein isoform X1 [K12648]
STING1 (102142250): stimulator of interferon genes protein isoform X1 [K12654]
CXCL10 (102134351): C-X-C motif chemokine 10 [K12671]
NLRP3 (102142532): NACHT, LRR and PYD domains-containing protein 3 [K12800]
ADAR (101926284): double-stranded RNA-specific adenosine deaminase isoform X1 [K12968; EC 3.5.4.37]
OAS1 (102131636): 2'-5'-oligoadenylate synthase 1 [K14216; EC 2.7.7.84]
OAS3 (102132016): 2'-5'-oligoadenylate synthase 3 isoform X1 [K14216; EC 2.7.7.84]
OAS2 (102132392): 2'-5'-oligoadenylate synthase 2 [K14216; EC 2.7.7.84]
CCL2 (102135739): C-C motif chemokine 2 [K14624]
MX1 (102137059): interferon-induced GTP-binding protein Mx1 [K14754]
MX2 (102138585): interferon-induced GTP-binding protein Mx2 [K14754]
EIF2AK2 (102124745): interferon-induced, double-stranded RNA-activated protein kinase [K16195; EC 2.7.11.1]
CGAS (102133276): cyclic GMP-AMP synthase isoform X1 [K17834; EC 2.7.7.86]
PRKCB (102116992): protein kinase C beta type isoform X1 [K19662; EC 2.7.11.13]
PRKCG (101865773): protein kinase C gamma type [K19663; EC 2.7.11.13]
CYBB (102122418): NADPH oxidase 2 [K21421; EC 1.-.-.-]
